MapMan bin: Enzyme classification > EC_6 ligases > EC_6.4 ligase forming carbon-carbon bond
Species: Secale cereale
Database: MapMan bin assignment (PLAZA 5.0)
Identifier: 50.6.4
Parent bin: Enzyme classification > EC_6 ligases

Genes assigned to this bin (1):
- GWHGASIY043541
